Sec pathway in Fischerella NIES-3754

Genome GCF_001548455.1 (Cyanobacteriota); 7 of 9 orthologous groups present.

- SecA, Preprotein translocase subunit SecA (COG0653): FIS3754_RS22395 (WP_062249943.1, 930 aa)
- SecE, Preprotein translocase subunit SecE (COG0690): FIS3754_RS03945 (WP_062250425.1, 74 aa)
- SecG, Protein translocase subunit SecG (COG1314): FIS3754_RS21390 (WP_009460354.1, 77 aa)
- SecY, Preprotein translocase subunit SecY (COG0201): FIS3754_RS04850 (WP_062244465.1, 440 aa)
- Srp, Signal recognition particle GTPase Srp/Ffh (COG0541): FIS3754_RS12115 (WP_062247077.1, 486 aa)
- FtsY, Signal recognition particle GTPase FtsY (COG0552): FIS3754_RS17400 (WP_062248404.1, 524 aa)
- YidC, Membrane protein insertase Oxa1/YidC/SpoIIIJ (COG0706): FIS3754_RS05070 (WP_062244556.1, 402 aa)
Not found in this genome: SecB (COG1952), Oxa1 (COG1422)
